A KEGG organism pathway
Organism: Allobrachymonas wangyanguii (Prokaryotes > Bacteria > Betaproteobacteria > Allobrachymonas)
The steps and any description are KEGG's general ones. This genome's genes are matched to them by orthology.
Only part of this genome's gene assignments is listed here.

## Reactions
- 4-Maleylacetoacetate <=> 4-Fumarylacetoacetate (R03181, EC 5.2.1.2). Catalysed by maleylacetoacetate isomerase: maiA (ACI3EV_09145).
- 4-Fumarylacetoacetate => Fumarate + Acetoacetate. Acetoacetate + Fumarate <=> 4-Fumarylacetoacetate + H2O (R01364, EC 3.7.1.2). Catalysed by fumarylacetoacetase: fahA (ACI3EV_02720).

This pathway is Styrene degradation - Allobrachymonas wangyanguii.
KEGG pathway bwn00643
Class: Metabolism > Xenobiotics biodegradation and metabolism
